L-serine biosynthesis in Bifidobacterium hapali

Class: Amino-acid biosynthesis. Proteins placed by automatic annotation (unreviewed entries).

Sub-pathway: L-serine from 3-phospho-D-glycerate
Step 1 of 3: phosphoglycerate dehydrogenase (EC 1.1.1.95); 2-oxoglutarate reductase (EC 1.1.1.399). Genes: BHAP_0873 (A0A261G0G2)
  (2R)-3-phosphoglycerate + NAD(+) = 3-phosphooxypyruvate + NADH + H(+) [RHEA:12641]
  (R)-2-hydroxyglutarate + NAD(+) = 2-oxoglutarate + NADH + H(+) [RHEA:49612]
Step 2 of 3: phosphoserine transaminase (EC 2.6.1.52). Genes: BHAP_1960 (A0A261FUT4)
  O-phospho-L-serine + 2-oxoglutarate = 3-phosphooxypyruvate + L-glutamate [RHEA:14329]
  4-(phosphooxy)-L-threonine + 2-oxoglutarate = (R)-3-hydroxy-2-oxo-4-phosphooxybutanoate + L-glutamate [RHEA:16573]
Step 3 of 3: phosphoserine phosphatase (EC 3.1.3.3). Genes: BHAP_1055 (A0A261G0A0)
  O-phospho-D-serine + H2O = D-serine + phosphate [RHEA:24873]
  O-phospho-L-serine + H2O = L-serine + phosphate [RHEA:21208]
